# glutathione metabolic pathway

Organism: Sus scrofa
Source: Rat Genome Database Pathway Ontology annotations
Evidence codes: ISO sequence orthology

Those metabolic reactions involved in the synthesis, utilization and/or degradation of glutathione - a tripeptide that acts as an antioxidant and provides protection against reactive oxygen species. It is also used in the conjugation of xenobiotics and drugs by the phase II biotransformation enzymes.

Genes annotated directly (2):
- GCLC (glutamate-cysteine ligase catalytic subunit): ISO from SMPDB; ISO PMID:16183645
- GCLM (glutamate-cysteine ligase modifier subunit): ISO from SMPDB; ISO PMID:16183645

Genes annotated directly: ISO from SMPDB (9):
ANPEP, CASP7, GGCT, GGT6, GPX1, GSR, GSS, GSTO2, OPLAH

Identifier: PW:0000134
Parent terms: is a metabolic pathway of other amino acids; is a metabolic pathway of cofactors, vitamins, nutrients
